One subsystem of Gut microbiome atlas model msp_1902, a genome-scale metabolic model of unclassified Negativibacillus (metagenomic species pangenome msp_1902): 7 reactions.
The model file names no subsystems; reactions are grouped by the subsystem or pathway that their identifiers have in BiGG, VMH, KEGG or MetaCyc, so a group may be only a fragment of its pathway.

- ATP + Pantetheine -> ADP + Phosphopantetheine in the cytosol. ATP:pantothenate 4'-phosphotransferase (EC 2.7.1.33, 2.7.1.34), no gene assigned.
- ATP + Phosphopantetheine <-> PPi + Dephospho-CoA in the cytosol. ATP:pantetheine-4'-phosphate adenylyltransferase (EC 2.7.7.3), no gene assigned.
- ATP + Dephospho-CoA -> ADP + CoA in the cytosol. ATP:dephospho-CoA 3'-phosphotransferase (EC 2.7.1.24), no gene assigned.
- ATP + N-Pantothenoylcysteine <-> ADP + (R)-4'-Phosphopantothenoyl-L-cysteine in the cytosol. ATP:pantothenate 4'-phosphotransferase (EC 2.7.1.33), no gene assigned.
- H+ + (R)-4'-Phosphopantothenoyl-L-cysteine -> CO2 + Phosphopantetheine in the cytosol. N-[(R)-4'-Phosphopantothenoyl]-L-cysteine carboxy-lyase (EC 4.1.1.36), no gene assigned.
- ATP + PAN -> ADP + 4-phosphopantothenate in the cytosol. ATP:pantothenate 4'-phosphotransferase (EC 2.7.1.33), no gene assigned.
- CTP + L-Cysteine + 4-phosphopantothenate -> PPi + CMP + (R)-4'-Phosphopantothenoyl-L-cysteine in the cytosol. phosphopantothenate-cysteine ligase (EC 6.3.2.5), no gene assigned.

Subsystem: Pantothenate and CoA biosynthesis